CTP biosynthesis via salvage pathway in Allomyces macrogynus ATCC 38327

Class: Pyrimidine metabolism. Proteins placed by automatic annotation (unreviewed entries).

Sub-pathway: CTP from cytidine
Step 1 of 3: uridine/cytidine kinase (EC 2.7.1.48). Genes: AMAG_13118 (A0A0L0SZJ6)
  uridine + ATP = UMP + ADP + H(+) [RHEA:16825]
  cytidine + ATP = CMP + ADP + H(+) [RHEA:24674]

Not placed at a step:
Other members. Genes: AMAG_12961 (A0A0L0T129), AMAG_14146 (A0A0L0T4E6)
